Pathway: Cell cycle - yeast - Aspergillus fischeri
KEGG pathway nfi04111
Organism: Aspergillus fischeri (Eukaryotes > Fungi > Ascomycetes > Eurotiomycetes)
Genes are placed on KEGG's reference pathway by orthology. The organism may not use every step.
Class: Cellular Processes > Cell growth and death

Mitotic cell cycle progression is accomplished through a reproducible sequence of events, DNA replication (S phase) and mitosis (M phase) separated temporally by gaps (G1 and G2 phases). G1, S, and G2 phases are collectively known as interphase. In yeast Cdc28 is the catalytic subunit of the cyclin-dependent kinase (CDK). At G1 phase Cdc28 associates with G1-cyclins Cln1 to Cln3, while B-type cyclins Clb1 to Clb6 regulate Cdc28 during S, G2, and M phases. Cln3/Cdc28 activity is required for cells to pass through 'start', the commitment point in G1. When Cln3/Cdc28 accumulates more than a certain threshold, SBF (Swi4/Swi6) and MBF (Mbp1/Swi6) are activated, promoting transcription of Cln1, Cln2, and other genes required for S-phase progression. Cln1 and Cln2 interacting with Cdc28 promote activation of B-type cyclin associated CDK, which drives DNA replication and entry into mitosis. Specifically, Cdc28 association with Clb2 and Clb1 promotes entry into mitosis. Cells suffering from DNA damage, spindle misorientation, or spindle assembly defect do not undergo the metaphase-anaphase transition for chromosome segregation and fail to exit from mitosis. The spindle assembly checkpoint activates Mad2, which in turn prevents chromosome segregation by inhibiting degradation of the securin Pds1. Moreover, Pds1 is phosphorylated and stabilized in response to DNA damage in a Chk1-dependent manner. The spindle checkpoint is also involved in the Cdc14 release from the nucleolus. Cdc14 dephosphorylates Swi5, Sic1, and Cdh1, leading to inhibition of Cdc28 and degradation of cyclin required for mitotic exit.

Interactions and regulation (reference wiring, genes placed by orthology):
  NFIA_069040 [TTK] activates NFIA_011920 [MAD1] by phosphorylation.
  NFIA_011920 [MAD1] dissociates from the complex of NFIA_062960 [MAD2] + NFIA_010670 [CDC20].
  The complex of NFIA_062960 [MAD2] + NFIA_010670 [CDC20] activates the complex of NFIA_062960 [MAD2] + NFIA_010670 [CDC20] + NFIA_056390 [BUB3].
  The complex of NFIA_062960 [MAD2] + NFIA_010670 [CDC20] + NFIA_056390 [BUB3] inhibits the complex of NFIA_071300 [APC1] group (NFIA_071300 [APC1], NFIA_081950 [APC2], NFIA_084230 [APC3], NFIA_009620 [APC4], NFIA_071060 [APC5], NFIA_039490 [APC6], NFIA_039640 [APC8], NFIA_009560 [APC10]) + NFIA_010670 [CDC20].
  The complex of NFIA_071300 [APC1] group + NFIA_010670 [CDC20] inhibits NFIA_068840 [CDH1] by ubiquitination.
  NFIA_103650 [HRAD1] binds NFIA_096520 [HRAD17].
  The complex of NFIA_037050 [SKP1]/NFIA_012590 [CUL1]/NFIA_037330 [RBX1] + NFIA_058960 [CDC4]/NFIA_087250 [CDC4] inhibits NFIA_025280 [CDC6] by ubiquitination.
  NFIA_025280 [CDC6] binds NFIA_014920 [ORC1] group (NFIA_014920 [ORC1], NFIA_079190 [ORC2], NFIA_096970 [ORC3], NFIA_086460 [ORC4], NFIA_022110 [ORC5], NFIA_056270 [ORC6]).
  NFIA_014920 [ORC1] group binds NFIA_039560 [MCM5] group (NFIA_039560 [MCM5], NFIA_085550 [MCM7], NFIA_084590 [MCM4], NFIA_063270 [MCM2], NFIA_020770 [MCM3], NFIA_076340 [MCM6]).
  The complex of NFIA_053790 [BUB1] + NFIA_056390 [BUB3] activates NFIA_010670 [CDC20] by phosphorylation.
  NFIA_056390 [BUB3] activates the complex of NFIA_062960 [MAD2] + NFIA_010670 [CDC20] + NFIA_056390 [BUB3].
  NFIA_024700 [CHEK2] inhibits NFIA_036980 [RFX1_2_3] and NFIA_051720 [TUP1].
  NFIA_053680 [CDC28]/NFIA_103910 [CDC28] acts indirectly on the complex of NFIA_037990 [PHO85] + NFIA_020010 [PCL1].
  NFIA_053680 [CDC28]/NFIA_103910 [CDC28] activates NFIA_025280 [CDC6] by phosphorylation.
  NFIA_053850 [MIH1] activates NFIA_053680 [CDC28]/NFIA_103910 [CDC28] by dephosphorylation.
  NFIA_096630 [CKS1] binds NFIA_053680 [CDC28]/NFIA_103910 [CDC28].
  NFIA_077600 [ESP1] inhibits the complex of NFIA_089270 [SMC3] + NFIA_068870 [SMC1] + NFIA_082570 [SCC1] + NFIA_091340 [STAG1_2].
  NFIA_021690 [BUB2] inhibits NFIA_056110 [TEM1].
  NFIA_110130 [PHO81] inhibits NFIA_037990 [PHO85].
  NFIA_110130 [PHO81] is linked to Orthophosphate (relation type not given).
  NFIA_010110 [CDC45] binds NFIA_039560 [MCM5] group.
  The complex of NFIA_054870 [DBF4] + NFIA_071650 [CDC7] activates NFIA_039560 [MCM5] group by phosphorylation.
  The complex of NFIA_037050 [SKP1]/NFIA_012590 [CUL1]/NFIA_037330 [RBX1] + NFIA_089300 [MET30] inhibits NFIA_083420 [SWE1] by ubiquitination.
  NFIA_083420 [SWE1] inhibits the complex of NFIA_053680 [CDC28]/NFIA_103910 [CDC28] + NFIA_104100 [CLB2] by phosphorylation.
  The complex of NFIA_053680 [CDC28]/NFIA_103910 [CDC28] + NFIA_104100 [CLB2] inhibits NFIA_066040 [SWI5] by phosphorylation.
  NFIA_066040 [SWI5] induces expression of NFIA_037990 [PHO85].
  NFIA_075660 [PRMT5] inhibits NFIA_083420 [SWE1] by phosphorylation.
  The complex of NFIA_071300 [APC1] group + NFIA_068840 [CDH1] inhibits NFIA_104100 [CLB2] by ubiquitination.
  The complex of NFIA_049170 [DBF2] + NFIA_087530 [MOB1] activates NFIA_065050 [CDC14] by phosphorylation.
  NFIA_065050 [CDC14] activates NFIA_068840 [CDH1] and NFIA_066040 [SWI5] by dephosphorylation.

Genes:
  NFIA_053680: cdk1 [K04563; EC 2.7.11.22]
  NFIA_103910: cdk1 [K04563; EC 2.7.11.22]
  NFIA_025280: cell division control protein Cdc6, putative [K02213]
  NFIA_014920: origin recognition complex subunit Orc1, putative [K02603]
  NFIA_079190: origin recognition complex subunit 2, putative [K02604]
  NFIA_096970: origin recognition complex subunit [K02605]
  NFIA_086460: origin recognition complex subunit Orc4, putative [K02606]
  NFIA_022110: conserved hypothetical protein [K02607]
  NFIA_056270: conserved hypothetical protein [K02608]
  NFIA_063270: DNA replication licensing factor Mcm2, putative [K02540; EC 5.6.2.3]
  NFIA_020770: DNA replication licensing factor MCM3 [K02541; EC 5.6.2.3]
  NFIA_084590: DNA replication licensing factor MCM4 [K02212; EC 5.6.2.3]
  NFIA_039560: DNA replication licensing factor Mcm5, putative [K02209; EC 5.6.2.3]
  NFIA_076340: DNA replication licensing factor Mcm6, putative [K02542; EC 5.6.2.3]
  NFIA_085550: DNA replication licensing factor Mcm7, putative [K02210; EC 5.6.2.3]
  NFIA_071650: cell cycle protein kinase, putative [K02214; EC 2.7.11.1]
  NFIA_054870: DBF zinc finger domain protein [K02309]
  NFIA_010110: CDC45-like protein [K06628]
  NFIA_048320: SRF-type transcription factor (Umc1), putative [K12412]
  NFIA_058770: MAP kinase MpkB/Fus3 [K04371; EC 2.7.11.24]
  NFIA_071300: 20S cyclosome subunit (APC1/BimE), putative [K03348]
  NFIA_081950: anaphase-promoting complex subunit ApcB, putative [K03349]
  NFIA_084230: 20S cyclosome subunit (BimA/Nuc2/Cdc27), putative [K03350]
  NFIA_009620: conserved hypothetical protein [K03351]
  NFIA_071060: anaphase-promoting complex protein [K03352]
  NFIA_039490: cell division cycle [K03353]
  NFIA_039640: cell division cycle [K03355]
  NFIA_009560: anaphase promoting complex subunit 10 (APC10), putative [K03357]
  NFIA_010670: cell division cycle protein Cdc20, putative [K03363]
  NFIA_037050: sulfur metabolism regulator SkpA, putative [K03094]
  NFIA_012590: cullin [K03347]
  NFIA_037330: ubiquitin ligase subunit HrtA, putative [K03868; EC 2.3.2.32]
  NFIA_018750: ubiquitin ligase complex F-box protein GRR1, putative [K03360]
  NFIA_058960: cell division control protein Cdc4, putative [K03361]
  NFIA_087250: F-box and WD repeat-containing protein [K03361]
  NFIA_020010: cyclin [K06656]
  NFIA_037990: cdk5 [K06655; EC 2.7.11.22]
  NFIA_110130: ankyrin repeat protein nuc-2 [K06653]
  NFIA_069040: checkpoint protein kinase, putative [K08866; EC 2.7.12.1]
  NFIA_011920: M protein repeat protein [K06679]
  NFIA_062960: HORMA domain protein [K02537]
  NFIA_053790: checkpoint protein kinase (SldA), putative [K02178; EC 2.7.11.1]
  NFIA_056390: nuclear pore complex subunit, putative [K02180]
  NFIA_058660: DASH complex component Dam1, putative [K02307]
  NFIA_059080: serine/threonine protein kinase, putative [K02216; EC 2.7.11.1]
  NFIA_077600: separin, putative [K02365; EC 3.4.22.49]
  NFIA_098280: protein phosphatase pp2a regulatory subunit
  NFIA_056600: protein phosphatase 2a [K04382; EC 3.1.3.16]
  NFIA_019140: protein phosphotase 2a 65kd regulatory sububit [K03456]
  NFIA_021690: mitotic check point protein (Bub2), putative [K02179]
  NFIA_056110: GTP binding protein (SPG1), putative [K06682]
  NFIA_049170: serine/threonine protein kinase, putative [K06684; EC 2.7.11.-]
  NFIA_087530: protein kinase regulator (Mob1), putative [K06685]
  NFIA_065050: protein-tyrosine phosphatase, putative [K06639; EC 3.1.3.16, 3.1.3.48]
  NFIA_066040: C2H2 transcription factor (Swi5), putative [K09202]
  NFIA_068840: cell cycle regulatory protein (Srw1), putative [K03364]
  NFIA_104100: G2/M-specific cyclin NimE [K23469]
  NFIA_053850: mitotic inducer phosphatase cdc25 [K02555; EC 3.1.3.48]
  NFIA_096630: cyclin-dependent kinase regulatory subunit, putative [K02219]
  NFIA_083420: protein kinase, putative [K03114; EC 2.7.11.1]
  NFIA_089300: sulfur metabolite repression control protein SconB, putative [K10259]
  NFIA_033810: dyrk [K18669; EC 2.7.12.1]
  NFIA_075660: protein methyltransferase RmtC [K02516; EC 2.1.1.320]
  NFIA_103650: DNA repair protein Rad1, putative [K02830; EC 3.1.11.2]
  NFIA_096520: cell cycle checkpoint protein rad17 [K06662]
  NFIA_034280: conserved hypothetical protein [K11272]
  NFIA_024700: serine/threonine-protein kinase chk2 (cds1) [K06641; EC 2.7.11.1]
  NFIA_036980: DNA damage and replication checkpoint protein Rfx1, putative [K09173]
  NFIA_051720: wd-repeat protein [K06666]
  NFIA_068870: cohesin complex subunit (Psm1), putative [K06636]
  NFIA_089270: chromosome segregation protein SudA, putative [K06669]
  NFIA_082570: double-strand-break repair protein rad21 [K06670]
  NFIA_091340: nuclear cohesin complex subunit (Psc3), putative [K06671]
  NFIA_082200: sister chromatid cohesion protein Mis4, putative [K06672]
  NFIA_086400: nuclear condensin complex subunit Smc2, putative [K06674]
  NFIA_034550: nuclear condensin complex subunit Smc4, putative [K06675]
  NFIA_024850: condensin complex component cnd2 [K06676]
  NFIA_071660: condensin [K06677]
  NFIA_039940: nuclear condensin complex subunit 3, putative [K06678]

Compounds on the reference map, across all species:
Orthophosphate; 3',5'-Cyclic AMP
